Organism: Setaria italica
Source: MapMan bin assignment (PLAZA 5.0)

Sn-glycerol-3-phosphate acyltransferase (2):
Seita.3G223100, Seita.5G386400

Sn-glycerol-3-phosphate acyltransferase (1):
Seita.3G218600

MapMan bin: Cell wall organisation > cutin and suberin > cuticular lipid formation > monoacylglyceryl ester monomer biosynthesis
Identifier: 21.9.1.5
Parent bin: Cell wall organisation > cutin and suberin > cuticular lipid formation
Child terms with annotated genes: Cell wall organisation > cutin and suberin > cuticular lipid formation > monoacylglyceryl ester monomer biosynthesis > cutin sn-glycerol-3-phosphate acyltransferase (2); Cell wall organisation > cutin and suberin > cuticular lipid formation > monoacylglyceryl ester monomer biosynthesis > suberin sn-glycerol-3-phosphate acyltransferase (1)
